MapMan bin: Enzyme classification > EC_1 oxidoreductases > EC_1.4 oxidoreductase acting on CH-NH2 group of donor
Species: Arabidopsis thaliana
Database: MapMan bin assignment (MapMan store resource 532)
Identifier: 50.1.4
Parent bin: Enzyme classification > EC_1 oxidoreductases

Genes assigned to this bin (2):
- AT2G42490 (Copper amine oxidase family protein)
- PPOX
